Organism: Paenibacillus bovis. Proteins placed by automatic annotation (unreviewed entries).

Member: glucose-1-phosphate adenylyltransferase (EC 2.7.7.27). Genes: glgC (AR543_12760, A0A172ZGY8), glgC (AR543_15090, A0A172ZHT4)
  alpha-D-glucose 1-phosphate + ATP + H(+) = ADP-alpha-D-glucose + diphosphate [RHEA:12120]
Member: starch synthase (EC 2.4.1.21). Genes: glgA (AR543_15080, A0A172ZIH6)
  [(1->4)-alpha-D-glucosyl](n) + ADP-alpha-D-glucose = [(1->4)-alpha-D-glucosyl](n+1) + ADP + H(+) [RHEA:18189]
Other members. Genes: glgB (AR543_15085, A0A172ZI40)

Pathway: glycogen biosynthesis (glycan biosynthesis) in Paenibacillus bovis.
